GDP-alpha-D-mannose biosynthesis in Aspergillus sclerotiicarbonarius CBS 121057

Class: Nucleotide-sugar biosynthesis. Proteins placed by automatic annotation (unreviewed entries).

Sub-pathway: alpha-D-mannose 1-phosphate from D-fructose 6-phosphate
Step 1 of 2: mannose-6-phosphate isomerase (EC 5.3.1.8). Genes: BO78DRAFT_460890 (A0A319EBM6)
  D-mannose 6-phosphate = D-fructose 6-phosphate [RHEA:12356]
Step 2 of 2: phosphomannomutase (EC 5.4.2.8). Genes: BO78DRAFT_459377 (A0A319EFK8)
  alpha-D-mannose 1-phosphate = D-mannose 6-phosphate [RHEA:11140]

Sub-pathway: GDP-alpha-D-mannose from alpha-D-mannose 1-phosphate (GTP route)
Step 1 of 1: mannose-1-phosphate guanylyltransferase (EC 2.7.7.13). Genes: BO78DRAFT_115925 (A0A319ERY1)
  alpha-D-mannose 1-phosphate + GTP + H(+) = GDP-alpha-D-mannose + diphosphate [RHEA:15229]
